# Lipid metabolism > lipid trafficking > endoplasmic reticulum-plastid lipid transfer > TGD lipid importer complex

Organism: Lotus japonicus
Source: MapMan bin assignment (PLAZA 5.0)

Lipid metabolism > lipid trafficking > endoplasmic reticulum-plastid lipid transfer > TGD lipid importer complex > permease component TGD1 (1):
Lj3g0022648

Lipid metabolism > lipid trafficking > endoplasmic reticulum-plastid lipid transfer > TGD lipid importer complex > substrate binding component TGD2 (1):
- Lj6g0007258

Lipid metabolism > lipid trafficking > endoplasmic reticulum-plastid lipid transfer > TGD lipid importer complex > ATPase component TGD3 (1):
- Lj1g0016626

Identifier: 5.8.2.2
Parent bin: Lipid metabolism > lipid trafficking > endoplasmic reticulum-plastid lipid transfer
Child terms with annotated genes: Lipid metabolism > lipid trafficking > endoplasmic reticulum-plastid lipid transfer > TGD lipid importer complex > permease component TGD1 (1); Lipid metabolism > lipid trafficking > endoplasmic reticulum-plastid lipid transfer > TGD lipid importer complex > substrate binding component TGD2 (1); Lipid metabolism > lipid trafficking > endoplasmic reticulum-plastid lipid transfer > TGD lipid importer complex > ATPase component TGD3 (1)
